Lipid metabolism > fatty acid biosynthesis > acetyl-CoA generation > malonyl-CoA decarboxylase
Pisum sativum, MapMan bin assignment (PLAZA 5.0)

Identifier: 5.1.2.4
Parent bin: Lipid metabolism > fatty acid biosynthesis > acetyl-CoA generation

Genes assigned to this bin (1):
- Psat1g177760
